Glycolysis in Kordia periserrulae

Class: Carbohydrate degradation. Proteins placed by automatic annotation (unreviewed entries).

Sub-pathway: D-glyceraldehyde 3-phosphate and glycerone phosphate from D-glucose
Step 2 of 4: glucose-6-phosphate isomerase (EC 5.3.1.9). Genes: pgi (C8N46_107200, A0A2T6BVV4)
  alpha-D-glucose 6-phosphate = beta-D-fructose 6-phosphate [RHEA:11816]
Step 3 of 4: 6-phosphofructokinase (EC 2.7.1.11). Genes: pfkA (C8N46_102183, A0A2T6C3B0)
  beta-D-fructose 6-phosphate + ATP = beta-D-fructose 1,6-bisphosphate + ADP + H(+) [RHEA:16109]
Step 4 of 4: fructose-bisphosphate aldolase (EC 4.1.2.13). Genes: C8N46_101174 (A0A2T6C5K8)
  beta-D-fructose 1,6-bisphosphate = D-glyceraldehyde 3-phosphate + dihydroxyacetone phosphate [RHEA:14729]

Sub-pathway: D-glyceraldehyde 3-phosphate from glycerone phosphate
Step 1 of 1: triose-phosphate isomerase (EC 5.3.1.1). Genes: tpiA (C8N46_10924, A0A2T6BTR9)
  D-glyceraldehyde 3-phosphate = dihydroxyacetone phosphate [RHEA:18585]

Sub-pathway: pyruvate from D-glyceraldehyde 3-phosphate
Step 2 of 5: phosphoglycerate kinase (EC 2.7.2.3). Genes: pgk (C8N46_106108, A0A2T6BWK8)
  (2R)-3-phosphoglycerate + ATP = (2R)-3-phospho-glyceroyl phosphate + ADP [RHEA:14801]
Step 3 of 5: phosphoglycerate mutase (2,3-diphosphoglycerate-dependent) (EC 5.4.2.11); phosphoglycerate mutase (2,3-diphosphoglycerate-independent) (EC 5.4.2.12). Genes: gpmI (C8N46_101133, A0A2T6C5H1)
  (2R)-2-phosphoglycerate = (2R)-3-phosphoglycerate [RHEA:15901]
Step 4 of 5: phosphopyruvate hydratase (EC 4.2.1.11). Genes: eno (C8N46_105158, A0A2T6BY53)
  (2R)-2-phosphoglycerate = phosphoenolpyruvate + H2O [RHEA:10164]
Step 5 of 5: pyruvate kinase (EC 2.7.1.40). Genes: C8N46_106244 (A0A2T6BWZ7)
  pyruvate + ATP = phosphoenolpyruvate + ADP + H(+) [RHEA:18157]
